(R)-mevalonate degradation in Lactococcus termiticola

Class: Metabolic intermediate metabolism. Proteins placed by automatic annotation (unreviewed entries).

Sub-pathway: (S)-3-hydroxy-3-methylglutaryl-CoA from (R)-mevalonate
Step 1 of 1: hydroxymethylglutaryl-CoA reductase (EC 1.1.1.88). Genes: mvaA (NtB2_01538, A0A2R5HKK8)
  (R)-mevalonate + 2 NAD(+) + CoA = (3S)-3-hydroxy-3-methylglutaryl-CoA + 2 NADH + 2 H(+) [RHEA:14833]
